A KEGG organism pathway
Organism: Acetohalobium arabaticum (Prokaryotes > Bacteria > Clostridia > Acetohalobium)
Projected from a reference pathway through KEGG orthologs, so not all of it need apply to this organism.

Interactions and regulation (reference wiring, genes placed by orthology):
* Acear_0961 [cheA] activates Acear_0962 [cheY]/Acear_1331 [cheY] and Acear_0963 [cheB]/Acear_2016 [cheB] by phosphorylation.
* Acear_0963 [cheB]/Acear_2016 [cheB] activates and inhibits Acear_0225 [mcp] group (Acear_0225 [mcp], Acear_0932 [mcp], Acear_1380 [mcp], Acear_1407 [mcp], Acear_1485 [mcp], Acear_1846 [mcp], Acear_1982 [mcp], Acear_2078 [mcp], Acear_2103 [mcp]) by demethylation.
* Acear_0225 [mcp] group activates the complex of Acear_0960 [cheW] + Acear_0961 [cheA].
* Acear_0962 [cheY]/Acear_1331 [cheY] acts indirectly on the complex of Acear_1631 [fliN] + Acear_1632 [fliM] + Acear_1645 [fliG].
* Acear_0962 [cheY]/Acear_1331 [cheY] dissociates from Acear_1620 [cheC].
* Acear_1620 [cheC] binds Acear_1619 [cheD].
* Acear_1619 [cheD] activates Acear_0225 [mcp] group.
* The complex of Acear_1631 [fliN] + Acear_1632 [fliM] + Acear_1645 [fliG] acts indirectly on the complex of Acear_1635 [motA] + Acear_1634 [motB].
* Acear_2259 [cheR] activates and inhibits Acear_0225 [mcp] group by methylation.
* Acear_1631 [fliN] inhibits Acear_0962 [cheY]/Acear_1331 [cheY] by dephosphorylation.

Genes:
* Acear_0225: methyl-accepting chemotaxis sensory transducer with Cache sensor [K03406]
* Acear_0932: methyl-accepting chemotaxis sensory transducer with Cache sensor [K03406]
* Acear_1380: methyl-accepting chemotaxis sensory transducer [K03406]
* Acear_1407: methyl-accepting chemotaxis sensory transducer with Cache sensor [K03406]
* Acear_1485: methyl-accepting chemotaxis sensory transducer with Cache sensor [K03406]
* Acear_1846: methyl-accepting chemotaxis sensory transducer with Cache sensor [K03406]
* Acear_1982: methyl-accepting chemotaxis sensory transducer [K03406]
* Acear_2078: methyl-accepting chemotaxis sensory transducer with Cache sensor [K03406]
* Acear_2103: methyl-accepting chemotaxis sensory transducer [K03406]
* Acear_0961: CheA signal transduction histidine kinase [K03407; EC 2.7.13.3]
* Acear_0960: CheW protein [K03408]
* Acear_0962: response regulator receiver protein [K03413]
* Acear_1331: response regulator receiver protein [K03413]
* Acear_1620: CheC, inhibitor of MCP methylation [K03410]
* Acear_0963: response regulator receiver modulated CheB methylesterase [K03412; EC 3.1.1.61, 3.5.1.44]
* Acear_2016: response regulator receiver modulated CheB methylesterase [K03412; EC 3.1.1.61, 3.5.1.44]
* Acear_1619: CheD, stimulates methylation of MCP protein [K03411; EC 3.5.1.44]
* Acear_2259: MCP methyltransferase, CheR-type [K00575; EC 2.1.1.80]
* Acear_1645: flagellar motor switch protein FliG [K02410]
* Acear_1632: flagellar motor switch protein FliM [K02416]
* Acear_1631: CheC, inhibitor of MCP methylation / FliN fusion protein [K02417]
* Acear_1635: MotA/TolQ/ExbB proton channel [K02556]
* Acear_1634: OmpA/MotB domain protein [K02557]

Name of this pathway: Bacterial chemotaxis - Acetohalobium arabaticum
KEGG pathway aar02030
Class: Cellular Processes > Cell motility
